Organism: Plectonema cf. radiosum LEGE 06105. Proteins placed by automatic annotation (unreviewed entries).

Member: UDP-glucose 4-epimerase (EC 5.1.3.2). Genes: galE (IQ247_12895, A0A8J7F0J1), galE (IQ247_21790, A0A8J7JW58)
  UDP-alpha-D-glucose = UDP-alpha-D-galactose [RHEA:22168]

Pathway: galactose metabolism (carbohydrate metabolism) in Plectonema cf. radiosum LEGE 06105.
